Pathway: Ribosome - Psychrosphaera ytuae
KEGG pathway psym03010
Organism: Psychrosphaera ytuae (Prokaryotes > Bacteria > other Gammaproteobacteria > Psychrosphaera)
The steps and any description are KEGG's general ones. This genome's genes are matched to them by orthology.
Class: Genetic Information Processing > Translation

[Genes]
- J1N51_02800: 16S ribosomal RNA [K01977]
- J1N51_05390: 16S ribosomal RNA [K01977]
- J1N51_08580: 16S ribosomal RNA [K01977]
- J1N51_09625: 16S ribosomal RNA [K01977]
- J1N51_09665: 16S ribosomal RNA [K01977]
- J1N51_10420: 16S ribosomal RNA [K01977]
- J1N51_02795: 23S ribosomal RNA [K01980]
- J1N51_05375: 23S ribosomal RNA [K01980]
- J1N51_08565: 23S ribosomal RNA [K01980]
- J1N51_09630: 23S ribosomal RNA [K01980]
- J1N51_09670: 23S ribosomal RNA [K01980]
- J1N51_10435: 23S ribosomal RNA [K01980]
- rrf (J1N51_02785): 5S ribosomal RNA [K01985]
- rrf (J1N51_02790): 5S ribosomal RNA [K01985]
- rrf (J1N51_05370): 5S ribosomal RNA [K01985]
- rrf (J1N51_08560): 5S ribosomal RNA [K01985]
- rrf (J1N51_09635): 5S ribosomal RNA [K01985]
- rrf (J1N51_09675): 5S ribosomal RNA [K01985]
- rrf (J1N51_10440): 5S ribosomal RNA [K01985]
- rpsA (J1N51_01765): 30S ribosomal protein S1 [K02945]
- rpsB (J1N51_04895): 30S ribosomal protein S2 [K02967]
- rpsC (J1N51_08685): 30S ribosomal protein S3 [K02982]
- rpsD (J1N51_08595): 30S ribosomal protein S4 [K02986]
- rpsE (J1N51_08630): 30S ribosomal protein S5 [K02988]
- rpsF (J1N51_10730): 30S ribosomal protein S6 [K02990]
- rpsG (J1N51_08450): 30S ribosomal protein S7 [K02992]
- rpsH (J1N51_08645): 30S ribosomal protein S8 [K02994]
- rpsI (J1N51_12010): 30S ribosomal protein S9 [K02996]
- rpsJ (J1N51_08720): 30S ribosomal protein S10 [K02946]
- rpsK (J1N51_08600): 30S ribosomal protein S11 [K02948]
- rpsL (J1N51_08455): 30S ribosomal protein S12 [K02950]
- rpsM (J1N51_08605): 30S ribosomal protein S13 [K02952]
- rpsN (J1N51_08650): 30S ribosomal protein S14 [K02954]
- rpsO (J1N51_04945): 30S ribosomal protein S15 [K02956]
- rpsP (J1N51_06375): 30S ribosomal protein S16 [K02959]
- rpsQ (J1N51_08670): 30S ribosomal protein S17 [K02961]
- J1N51_10740: 30S ribosomal protein S18 [K02963]
- rpsS (J1N51_08695): 30S ribosomal protein S19 [K02965]
- rpsT (J1N51_04595): 30S ribosomal protein S20 [K02968]
- rpsU (J1N51_13045): 30S ribosomal protein S21 [K02970]
- rplA (J1N51_08490): 50S ribosomal protein L1 [K02863]
- rplB (J1N51_08700): 50S ribosomal protein L2 [K02886]
- rplC (J1N51_08715): 50S ribosomal protein L3 [K02906]
- rplD (J1N51_08710): 50S ribosomal protein L4 [K02926]
- rplE (J1N51_08655): 50S ribosomal protein L5 [K02931]
- rplF (J1N51_08640): 50S ribosomal protein L6 [K02933]
- rplI (J1N51_10745): 50S ribosomal protein L9 [K02939]
- rplJ (J1N51_08485): 50S ribosomal protein L10 [K02864]
- rplK (J1N51_08495): 50S ribosomal protein L11 [K02867]
- rplL (J1N51_08480): 50S ribosomal protein L7/L12 [K02935]
- rplM (J1N51_12005): 50S ribosomal protein L13 [K02871]
- rplN (J1N51_08665): 50S ribosomal protein L14 [K02874]
- rplO (J1N51_08620): 50S ribosomal protein L15 [K02876]
- rplP (J1N51_08680): 50S ribosomal protein L16 [K02878]
- rplQ (J1N51_08585): 50S ribosomal protein L17 [K02879]
- rplR (J1N51_08635): 50S ribosomal protein L18 [K02881]
- rplS (J1N51_06360): 50S ribosomal protein L19 [K02884]
- rplT (J1N51_02105): 50S ribosomal protein L20 [K02887]
- rplU (J1N51_06810): 50S ribosomal protein L21 [K02888]
- rplV (J1N51_08690): 50S ribosomal protein L22 [K02890]
- rplW (J1N51_08705): 50S ribosomal protein L23 [K02892]
- rplX (J1N51_08660): 50S ribosomal protein L24 [K02895]
- J1N51_02945: 50S ribosomal protein L25/general stress protein Ctc [K02897]
- rpmA (J1N51_06805): 50S ribosomal protein L27 [K02899]
- rpmB (J1N51_07900): 50S ribosomal protein L28 [K02902]
- rpmC (J1N51_08675): 50S ribosomal protein L29 [K02904]
- rpmD (J1N51_08625): 50S ribosomal protein L30 [K02907]
- rpmE (J1N51_07470): 50S ribosomal protein L31 [K02909]
- rpmF (J1N51_00225): 50S ribosomal protein L32 [K02911]
- rpmG (J1N51_07895): 50S ribosomal protein L33 [K02913]
- rpmH (J1N51_09370): 50S ribosomal protein L34 [K02914]
- rpmI (J1N51_02110): 50S ribosomal protein L35 [K02916]
- rpmJ (J1N51_08610): 50S ribosomal protein L36 [K02919]
